Organism: Thalassospira alkalitolerans. Proteins placed by automatic annotation (unreviewed entries).

Member: 3-hydroxyacyl-CoA dehydrogenase (EC 1.1.1.35). Genes: TALK_11335 (A0A1Y2LAL2), TALK_00555 (A0A1Y2LGL9)
  a (3S)-3-hydroxyacyl-CoA + NAD(+) = a 3-oxoacyl-CoA + NADH + H(+) [RHEA:22432]

Pathway: fatty acid beta-oxidation (lipid metabolism) in Thalassospira alkalitolerans.
